A KEGG organism pathway
Organism: Paenibacillus thiaminolyticus (Prokaryotes > Bacteria > Bacilli > Paenibacillus)
The steps and any description are KEGG's general ones. This genome's genes are matched to them by orthology.
Only part of this genome's gene assignments is listed here.

[Reactions]
4-Hydroxy-2-oxopentanoate => Pyruvate + Acetaldehyde. Acetaldehyde + Pyruvate <=> 4-Hydroxy-2-oxopentanoate (R00750, EC 4.1.3.39). Catalysed by 4-hydroxy 2-oxovalerate aldolase: NDS46_22670.

The pathway described above: Dioxin degradation - Paenibacillus thiaminolyticus
KEGG pathway pthi00621
Class: Metabolism > Xenobiotics biodegradation and metabolism
